A KEGG organism pathway
Organism: Priestia megaterium QM B1551 (Prokaryotes > Bacteria > Bacilli > Priestia)
Derived from the reference map by orthology, which does not show that the pathway is active here.

Reactions:
* Chloroacetaldehyde => Chloroacetic acid. Chloroacetaldehyde + NAD+ + H2O <=> Chloroacetic acid + NADH + H+ (R05286, EC 1.2.1.3). Catalysed by aldehyde dehydrogenase (NAD+): BMQ_1564, BMQ_2140, BMQ_3373.
* Chloroacetic acid => Glycolate. Chloroacetic acid + H2O <=> Glycolate + Hydrochloric acid (R05287, EC 3.8.1.2). Catalysed by 2-haloacid dehalogenase: had (BMQ_1007), BMQ_1551.
* trans-3-Chloro-2-propene-1-ol => trans-3-Chloroallyl aldehyde. trans-3-Chloro-2-propene-1-ol + NAD+ <=> trans-3-Chloroallyl aldehyde + NADH + H+ (R05233, EC 1.1.1.1). Catalysed by S-(hydroxymethyl)glutathione dehydrogenase / alcohol dehydrogenase: BMQ_0823, BMQ_1767.
* trans-3-Chloroallyl aldehyde => trans-3-Chloroacrylic acid. trans-3-Chloroallyl aldehyde + H2O <=> trans-3-Chloroacrylic acid + 2 H+ (R05237, EC 1.2.1.3). Catalysed by aldehyde dehydrogenase (NAD+): BMQ_1564, BMQ_2140, BMQ_3373.
* cis-3-Chloro-2-propene-1-ol => cis-3-Chloroallyl aldehyde. cis-3-Chloro-2-propene-1-ol + NAD+ <=> cis-3-Chloroallyl aldehyde + NADH + H+ (R05234, EC 1.1.1.1). Catalysed by S-(hydroxymethyl)glutathione dehydrogenase / alcohol dehydrogenase: BMQ_0823, BMQ_1767.
* cis-3-Chloroallyl aldehyde => cis-3-Chloroacrylic acid. cis-3-Chloroallyl aldehyde + H2O <=> cis-3-Chloroacrylic acid + 2 H+ (R05238, EC 1.2.1.3). Catalysed by aldehyde dehydrogenase (NAD+): BMQ_1564, BMQ_2140, BMQ_3373.

The pathway described above: Chloroalkane and chloroalkene degradation - Priestia megaterium QM B1551
KEGG pathway bmq00625
Class: Metabolism > Xenobiotics biodegradation and metabolism
